Serotonin biosynthesis in Poecilia formosa

Class: Aromatic compound metabolism. Proteins placed by automatic annotation (unreviewed entries).

Sub-pathway: serotonin from L-tryptophan
Step 1 of 2: tryptophan 5-monooxygenase (EC 1.14.16.4). Genes: ENSPFOG00000011276.1 (A0A087Y080), ENSPFOG00000024080.1 (A0A096LWP4)
  (6R)-L-erythro-5,6,7,8-tetrahydrobiopterin + L-tryptophan + O2 = 5-hydroxy-L-tryptophan + (4aS,6R)-4a-hydroxy-L-erythro-5,6,7,8-tetrahydrobiopterin [RHEA:16709]
